Peptidoglycan biosynthesis in Peptoniphilus lacrimalis 315-B

Class: Cell wall biogenesis. Proteins placed by automatic annotation (unreviewed entries).

Member: D-alanine--D-alanine ligase (EC 6.3.2.4). Genes: ddl (HMPREF0628_1560, D1VT22)
  2 D-alanine + ATP = D-alanyl-D-alanine + ADP + phosphate + H(+) [RHEA:11224]
Member: UDP-N-acetylmuramate dehydrogenase (EC 1.3.1.98). Genes: murB (HMPREF0628_1008, D1VSU3)
  UDP-N-acetyl-alpha-D-muramate + NADP(+) = UDP-N-acetyl-3-O-(1-carboxyvinyl)-alpha-D-glucosamine + NADPH + H(+) [RHEA:12248]
Member: glutamate racemase (EC 5.1.1.3). Genes: murI (HMPREF0628_0397, D1VTD5)
  L-glutamate = D-glutamate [RHEA:12813]
Member: UDP-N-acetylmuramoyl-L-alanine--D-glutamate ligase (EC 6.3.2.9). Genes: murD (HMPREF0628_0432, D1VUD1)
  UDP-N-acetyl-alpha-D-muramoyl-L-alanine + D-glutamate + ATP = UDP-N-acetyl-alpha-D-muramoyl-L-alanyl-D-glutamate + ADP + phosphate + H(+) [RHEA:16429]
Member: UDP-N-acetylglucosamine 1-carboxyvinyltransferase (EC 2.5.1.7). Genes: murA (HMPREF0628_1368, D1VVB5)
  phosphoenolpyruvate + UDP-N-acetyl-alpha-D-glucosamine = UDP-N-acetyl-3-O-(1-carboxyvinyl)-alpha-D-glucosamine + phosphate [RHEA:18681]
Member: UDP-N-acetylmuramate--L-alanine ligase (EC 6.3.2.8). Genes: murC (HMPREF0628_1435, D1VVI1)
  UDP-N-acetyl-alpha-D-muramate + L-alanine + ATP = UDP-N-acetyl-alpha-D-muramoyl-L-alanine + ADP + phosphate + H(+) [RHEA:23372]
Member: phospho-N-acetylmuramoyl-pentapeptide-transferase (EC 2.7.8.13). Genes: mraY (HMPREF0628_0433, D1VUD2)
  UDP-N-acetyl-alpha-D-muramoyl-L-alanyl-gamma-D-glutamyl-meso-2,6-diaminopimeloyl-D-alanyl-D-alanine + di-trans,octa-cis-undecaprenyl phosphate = di-trans,octa-cis-undecaprenyl diphospho-N-acetyl-alpha-D-muramoyl-L-alanyl-D-glutamyl-meso-2,6-diaminopimeloyl-D-alanyl-D-alanine + UMP [RHEA:28386]
Member: undecaprenyldiphospho-muramoylpentapeptide beta-N-acetylglucosaminyltransferase (EC 2.4.1.227). Genes: murG (HMPREF0628_0430, D1VUC9)
  di-trans,octa-cis-undecaprenyl diphospho-N-acetyl-alpha-D-muramoyl-L-alanyl-D-glutamyl-meso-2,6-diaminopimeloyl-D-alanyl-D-alanine + UDP-N-acetyl-alpha-D-glucosamine = di-trans,octa-cis-undecaprenyl diphospho-[N-acetyl-alpha-D-glucosaminyl-(1->4)]-N-acetyl-alpha-D-muramoyl-L-alanyl-D-glutamyl-meso-2,6-diaminopimeloyl-D-alanyl-D-alanine + UDP + H(+) [RHEA:31227]
Other members. Genes: HMPREF0628_0366 (D1VRS2), HMPREF0628_1037 (D1VSN3), mviN (HMPREF0628_1056, D1VSQ2), dacF (HMPREF0628_0990, D1VVS0)
